Pathway: Arginine biosynthesis - Lachnospiraceae bacterium KM106-2
KEGG pathway lbx00220
Organism: Lachnospiraceae bacterium KM106-2 (Prokaryotes > Bacteria > Clostridia > unclassified Lachnospiraceae)
Derived from the reference map by orthology, which does not show that the pathway is active here.
Class: Metabolism > Amino acid metabolism

Ornithine biosynthesis, glutamate => ornithine (module M00028, complete in this genome):
(1) L-Glutamate => N-Acetyl-L-glutamate. Acetyl-CoA + L-Glutamate <=> CoA + N-Acetyl-L-glutamate (R00259, EC 2.3.1.1). Catalysed by glutamate N-acetyltransferase / amino-acid N-acetyltransferase: lbkm_2009; N-acetylglutamate synthase: lbkm_3910.
(2) N-Acetyl-L-glutamate => N-Acetyl-L-glutamate 5-phosphate. ATP + N-Acetyl-L-glutamate <=> ADP + N-Acetyl-L-glutamate 5-phosphate (R02649, EC 2.7.2.8). Catalysed by acetylglutamate kinase: lbkm_2008.
(3) N-Acetyl-L-glutamate 5-phosphate => N-Acetyl-L-glutamate 5-semialdehyde. N-Acetyl-L-glutamate 5-semialdehyde + Orthophosphate + NADP+ <=> N-Acetyl-L-glutamate 5-phosphate + NADPH + H+ (R03443, EC 1.2.1.38). Catalysed by N-acetyl-gamma-glutamyl-phosphate reductase: lbkm_2010.
(4) N-Acetyl-L-glutamate 5-semialdehyde => N-Acetylornithine. N-Acetylornithine + 2-Oxoglutarate <=> N-Acetyl-L-glutamate 5-semialdehyde + L-Glutamate (R02283, EC 2.6.1.11). Catalysed by acetylornithine/N-succinyldiaminopimelate aminotransferase: lbkm_2007.
(5) N-Acetylornithine <=> L-Ornithine. N-Acetylornithine + L-Glutamate <=> L-Ornithine + N-Acetyl-L-glutamate (R02282, EC 2.3.1.35). Catalysed by glutamate N-acetyltransferase / amino-acid N-acetyltransferase: lbkm_2009.

Arginine biosynthesis, ornithine => arginine (module M00844, complete in this genome):
(1) Carbamoyl phosphate + L-Ornithine => L-Citrulline. Carbamoyl phosphate + L-Ornithine <=> Orthophosphate + L-Citrulline (R01398, EC 2.1.3.3). Catalysed by ornithine carbamoyltransferase: lbkm_3008.
(2) L-Citrulline + L-Aspartate => N-(L-Arginino)succinate. ATP + L-Citrulline + L-Aspartate <=> AMP + Diphosphate + N-(L-Arginino)succinate (R01954, EC 6.3.4.5). Catalysed by argininosuccinate synthase: lbkm_2011.
(3) N-(L-Arginino)succinate => L-Arginine + Fumarate. N-(L-Arginino)succinate <=> Fumarate + L-Arginine (R01086, EC 4.3.2.1). Catalysed by argininosuccinate lyase: lbkm_2664.

Ornithine-ammonia cycle (module M00978, partly present):
(1) Ammonia => L-Glutamine. ATP + L-Glutamate + Ammonia <=> ADP + Orthophosphate + L-Glutamine (R00253, EC 6.3.1.2). Catalysed by glutamine synthetase: lbkm_2667, lbkm_4183.
(2) L-Glutamine => Carbamoyl phosphate. 2 ATP + L-Glutamine + HCO3- + H2O <=> 2 ADP + Orthophosphate + L-Glutamate + Carbamoyl phosphate (R00575, EC 6.3.5.5). Catalysed by carbamoyl-phosphate synthase large subunit: lbkm_0118; carbamoyl-phosphate synthase small subunit: lbkm_0117.
(3) Carbamoyl phosphate => L-Citrulline. Reaction R01398 (lbkm_3008), as in step 1 of module M00844.
(4) L-Citrulline => N-(L-Arginino)succinate. Reaction R01954 (lbkm_2011), as in step 2 of module M00844.
(5) N-(L-Arginino)succinate => L-Arginine. Reaction R01086 (lbkm_2664), as in step 3 of module M00844.
(6) L-Arginine => CO2 + Ammonia. Reaction R13308. No gene is listed for this step.

Further reactions:
* Ammonia <=> Carbamoyl phosphate. ATP + Ammonia + HCO3- <=> ADP + Carbamoyl phosphate + H2O (R00150, EC 2.7.2.2). Catalysed by carbamate kinase: lbkm_2491.
* L-Glutamate <=> Ammonia. L-Glutamate + NADP+ + H2O <=> 2-Oxoglutarate + Ammonia + NADPH + H+ (R00248, EC 1.4.1.4). Catalysed by glutamate dehydrogenase (NADP+): lbkm_0542.
* L-Glutamine => Ammonia. L-Glutamine + H2O <=> L-Glutamate + Ammonia (R00256, EC 3.5.1.2, 6.3.5.5). Catalysed by glutaminase: lbkm_2457; carbamoyl-phosphate synthase large subunit: lbkm_0118; carbamoyl-phosphate synthase small subunit: lbkm_0117.
* 2-Oxoglutarate => L-Glutamate. L-Alanine + 2-Oxoglutarate <=> Pyruvate + L-Glutamate (R00258, EC 2.6.1.2). Catalysed by alanine-synthesizing transaminase: lbkm_4132.
* 2-Oxoglutarate => L-Glutamate. L-Aspartate + 2-Oxoglutarate <=> Oxaloacetate + L-Glutamate (R00355, EC 2.6.1.1). Catalysed by aspartate aminotransferase: lbkm_0804; aspartate aminotransferase: lbkm_3933.

Modules complete in this genome:
* Ornithine biosynthesis, glutamate => ornithine (M00028)
* Arginine biosynthesis, ornithine => arginine (M00844)
